# Redox homeostasis > tocopherol biosynthesis > gamma-tocopherol methyltransferase (VTE4/TMT)

Organism: Trifolium pratense
Source: MapMan bin assignment (PLAZA 5.0)

Genes assigned to this bin (1):
- TPR.G38857

Identifier: 10.6.6
Parent bin: Redox homeostasis > tocopherol biosynthesis
